Purine and Pyrimidine Biosynthesis in Muricauda ruestringensis DSM 13258
Subsystem of EMBL GEMs Muricauda ruestringensis DSM 13258, a genome-scale metabolic model of Muricauda ruestringensis DSM 13258. It holds 23 reactions and 21 genes.
The model file names no subsystems; reactions are grouped by the subsystem or pathway that their identifiers have in BiGG, VMH, KEGG or MetaCyc, so a group may be only a fragment of its pathway.

1. Adenylosuccinate synthase, EC 6.3.4.4
   L-Aspartate + GTP + IMP -> N6-(1,2-Dicarboxyethyl)-AMP + GDP + 2 H+ + Phosphate  (cytosol)
   Genes: WP_014031620.1

2. Adenylsuccinate lyase, EC 4.3.2.2
   N6-(1,2-Dicarboxyethyl)-AMP <-> AMP + Fumarate  (cytosol)
   Genes: WP_014031390.1

3. Adenylosuccinate lyase, EC 4.3.2.2
   (S)-2-[5-Amino-1-(5-phospho-D-ribosyl)imidazole-4-carboxamido]succinate <-> 5-Amino-1-(5-Phospho-D-ribosyl)imidazole-4-carboxamide + Fumarate  (cytosol)
   Genes: WP_014031390.1

4. Phosphoribosylaminoimidazolecarboxamide formyltransferase, EC 2.1.2.3
   10-Formyltetrahydrofolate + 5-Amino-1-(5-Phospho-D-ribosyl)imidazole-4-carboxamide <-> 5-Formamido-1-(5-phospho-D-ribosyl)imidazole-4-carboxamide + 5,6,7,8-Tetrahydrofolate  (cytosol)
   Genes: WP_014032195.1

5. IMP cyclohydrolase, EC 3.5.4.10
   H2O + IMP <-> 5-Formamido-1-(5-phospho-D-ribosyl)imidazole-4-carboxamide  (cytosol)
   Genes: WP_014032195.1

6. Phosphoribosylglycinamide formyltransferase, EC 2.1.2.2
   10-Formyltetrahydrofolate + N1-(5-Phospho-D-ribosyl)glycinamide <-> N2-Formyl-N1-(5-phospho-D-ribosyl)glycinamide + H+ + 5,6,7,8-Tetrahydrofolate  (cytosol)
   Genes: WP_014032533.1

7. Phosphoribosylformylglycinamidine synthase, EC 6.3.5.3
   ATP + N2-Formyl-N1-(5-phospho-D-ribosyl)glycinamide + L-Glutamine + H2O -> ADP + 2-(Formamido)-N1-(5-phospho-D-ribosyl)acetamidine + L-Glutamate + H+ + Phosphate  (cytosol)
   Genes: WP_014031436.1

8. Phosphoribosylaminoimidazole synthase, EC 6.3.3.1
   ATP + 2-(Formamido)-N1-(5-phospho-D-ribosyl)acetamidine -> ADP + 5-amino-1-(5-phospho-D-ribosyl)imidazole + 2 H+ + Phosphate  (cytosol)
   Genes: WP_014031748.1 or WP_014032696.1

9. Aspartate carbamoyltransferase, EC 2.1.3.2
   L-Aspartate + Carbamoyl phosphate -> N-Carbamoyl-L-aspartate + H+ + Phosphate  (cytosol)
   Genes: WP_014033734.1

10. Dihydroorotase, EC 3.5.2.3
   (S)-Dihydroorotate + H2O <-> N-Carbamoyl-L-aspartate + H+  (cytosol)
   Genes: WP_014032322.1 or WP_014034338.1 or WP_014034653.1

11. CTP synthase (glutamine), EC 6.3.4.2
   ATP + L-Glutamine + H2O + UTP -> ADP + CTP + L-Glutamate + 2 H+ + Phosphate  (cytosol)
   Genes: WP_014033679.1

12. Dihydoorotic acid dehydrogenase (quinone8)
   (S)-Dihydroorotate + Ubiquinone-8 -> Orotate + Ubiquinol-8  (cytosol)
   Genes: WP_014031702.1

13. Orotate phosphoribosyltransferase, EC 2.4.2.10
   Orotidine 5'-phosphate + Diphosphate <-> Orotate + 5-Phospho-alpha-D-ribose 1-diphosphate  (cytosol)
   Genes: WP_014033439.1

14. Glutamine phosphoribosyldiphosphate amidotransferase, EC 2.4.2.14
   L-Glutamine + H2O + 5-Phospho-alpha-D-ribose 1-diphosphate -> L-Glutamate + Diphosphate + 5-Phospho-beta-D-ribosylamine  (cytosol)
   Genes: WP_014032536.1

15. Phosphoribosylglycinamide synthase, EC 6.3.4.13
   ATP + Glycine + 5-Phospho-beta-D-ribosylamine <-> ADP + N1-(5-Phospho-D-ribosyl)glycinamide + H+ + Phosphate  (cytosol)
   Genes: WP_014032696.1

16. Dihydroorotic acid (menaquinone-8)
   (S)-Dihydroorotate + Menaquinone 8 -> Menaquinol 8 + Orotate  (cytosol)
   Genes: WP_014031702.1

17. Dihydoorotic acid dehydrogenase  irreversible, EC 1.3.99.11
   (S)-Dihydroorotate + O2 -> Hydrogen peroxide + Orotate  (cytosol)
   Genes: WP_014031702.1

18. IMP dehydrogenase, EC 1.1.1.205
   H2O + IMP + Nicotinamide adenine dinucleotide -> H+ + Nicotinamide adenine dinucleotide - reduced + Xanthosine 5'-phosphate  (cytosol)
   Genes: WP_014031696.1 or WP_014033162.1

19. GMP synthase, EC 6.3.5.2
   ATP + Ammonium + Xanthosine 5'-phosphate -> AMP + GMP + 2 H+ + Diphosphate  (cytosol)
   Genes: WP_014033671.1

20. Guanylate kinase  GMPdATP, EC 2.7.4.8
   DATP + GMP <-> DADP + GDP  (cytosol)
   Genes: WP_014032852.1

21. GMP synthase, EC 6.3.5.2
   ATP + L-Glutamine + H2O + Xanthosine 5'-phosphate -> AMP + L-Glutamate + GMP + 2 H+ + Diphosphate  (cytosol)
   Genes: WP_014033671.1

22. Orotidine-5'-phosphate decarboxylase, EC 4.1.1.23
   H+ + Orotidine 5'-phosphate -> CO2 + UMP  (cytosol)
   Genes: WP_014031741.1

23. Phosphoribosylaminoimidazolesuccinocarboxamide synthase, EC 6.3.2.6
   5-amino-1-(5-phospho-D-ribosyl)imidazole-4-carboxylate + L-Aspartate + ATP -> (S)-2-[5-Amino-1-(5-phospho-D-ribosyl)imidazole-4-carboxamido]succinate + ADP + H+ + Phosphate  (cytosol)
   Genes: WP_014034226.1